Pathway: Renal cell carcinoma - Microcebus murinus (gray mouse lemur)
KEGG pathway mmur05211
Organism: Microcebus murinus (gray mouse lemur) (Eukaryotes > Animals > Mammals > Primates)
Derived from the reference map by orthology, which does not show that the pathway is active here.
Class: Human Diseases > Cancer: specific types

## Interactions and regulation (reference wiring, genes placed by orthology)
* Key: -> activation, -| inhibition, => induced expression, =| repressed expression, --- binding, -+- dissociation, ..> indirect effect, -/- lost interaction, ... state change.
* EP300/CREBBP --- HIF1A/EPAS1
* HIF1A/EPAS1 => SLC2A1; VEGFA; TGFB1/TGFB2/TGFB3; PDGFB; TGFA
* EGLN1/EGLN3/EGLN2 -> HIF1A/EPAS1
* ARNT/ARNT2 --- HIF1A/EPAS1
* HGF -> MET
* MET -> GAB1 (phosphorylation)
* MET -> GRB2
* GRB2 -> SOS2/SOS1
* GAB1 -> PIK3CA group (PIK3CA, PIK3CB, PIK3CD, PIK3R2, PIK3R3, PIK3R1); CRK/CRKL; PTPN11; GRB2
* PTPN11 ..> MAPK6/MAPK3/MAPK1
* MAPK6/MAPK3/MAPK1 -> ETS1; JUN (phosphorylation)
* CRK/CRKL -> RAPGEF1
* RAPGEF1 -> RAP1A/RAP1B
* PIK3CA group ..> AKT1/AKT3/AKT2
* AKT1/AKT3/AKT2 -| BAD
* BRAF/RAF1/ARAF -> MAP2K1/MAP2K2 (phosphorylation)
* MAP2K1/MAP2K2 -> MAPK6/MAPK3/MAPK1 (phosphorylation)
* RAC1 -> PAK1 group (PAK1, PAK2, PAK3, PAK4, PAK5, PAK6)
* CDC42 -> PAK1 group
* Fumarate -| EGLN1/EGLN3/EGLN2

## Genes
* PIK3CA (105855821): phosphatidylinositol 4,5-bisphosphate 3-kinase catalytic subunit alpha isoform isoform X1 [K00922; EC 2.7.1.153]
* PIK3CB (105862660): phosphatidylinositol 4,5-bisphosphate 3-kinase catalytic subunit beta isoform isoform X1 [K00922; EC 2.7.1.153]
* PIK3CD (105886063): phosphatidylinositol 4,5-bisphosphate 3-kinase catalytic subunit delta isoform isoform X1 [K00922; EC 2.7.1.153]
* FH (105863788): fumarate hydratase, mitochondrial [K01679; EC 4.2.1.2]
* 105878054: fumarate hydratase, class II [K01679; EC 4.2.1.2]
* BAD (105878474): bcl2-associated agonist of cell death [K02158]
* PIK3R2 (105855026): phosphatidylinositol 3-kinase regulatory subunit beta [K02649]
* PIK3R3 (105877483): phosphatidylinositol 3-kinase regulatory subunit gamma isoform X1 [K02649]
* PIK3R1 (105881219): phosphatidylinositol 3-kinase regulatory subunit alpha isoform X1 [K02649]
* ETS1 (105875343): protein C-ets-1 isoform X1 [K02678]
* HRAS (105874032): GTPase HRas [K02833]
* SOS2 (105867678): son of sevenless homolog 2 [K03099]
* SOS1 (105884529): son of sevenless homolog 1 [K03099]
* RBX1 (105858549): E3 ubiquitin-protein ligase RBX1 [K03868; EC 2.3.2.32]
* CUL2 (105871977): cullin-2 [K03870]
* VHL (105869051): von Hippel-Lindau disease tumor suppressor [K03871]
* ELOC (105854799): transcription elongation factor B polypeptide 1 [K03872]
* 105882826: transcription elongation factor B polypeptide 1-like [K03872]
* ELOB (105859700): transcription elongation factor B polypeptide 2 [K03873]
* RAP1A (105878770): ras-related protein Rap-1A isoform X1 [K04353]
* GRB2 (105878936): growth factor receptor-bound protein 2 [K04364]
* BRAF (105873244): serine/threonine-protein kinase B-raf isoform X1 [K04365; EC 2.7.11.1]
* RAF1 (105882676): RAF proto-oncogene serine/threonine-protein kinase isoform X1 [K04366; EC 2.7.11.1]
* MAP2K1 (105868083): dual specificity mitogen-activated protein kinase kinase 1 [K04368; EC 2.7.12.2]
* MAP2K2 (105873938): dual specificity mitogen-activated protein kinase kinase 2 [K04369; EC 2.7.12.2]
* MAPK6 (105870697): mitogen-activated protein kinase 1/3 [K04371; EC 2.7.11.24]
* MAPK3 (105871124): mitogen-activated protein kinase 3 [K04371; EC 2.7.11.24]
* MAPK1 (105877796): mitogen-activated protein kinase 1 [K04371; EC 2.7.11.24]
* RAC1 (105868254): ras-related C3 botulinum toxin substrate 1 isoform X1 [K04392]
* CDC42 (105873610): cell division control protein 42 homolog isoform X1 [K04393]
* PAK1 (105860338): serine/threonine-protein kinase PAK 1 [K04409; EC 2.7.11.1]
* PAK2 (105879808): serine/threonine-protein kinase PAK 2 [K04410; EC 2.7.11.1]
* CRK (105857910): adapter molecule crk isoform X1 [K04438]
* CRKL (105877776): crk-like protein [K04438]
* JUN (105882585): transcription factor AP-1 [K04448]
* AKT1 (105861093): RAC-alpha serine/threonine-protein kinase isoform X1 [K04456; EC 2.7.11.1]
* AKT3 (105863738): RAC-gamma serine/threonine-protein kinase isoform X1 [K04456; EC 2.7.11.1]
* AKT2 (105876768): RAC-beta serine/threonine-protein kinase isoform X1 [K04456; EC 2.7.11.1]
* EP300 (105858560): histone acetyltransferase p300 [K04498; EC 2.3.1.48]
* CREBBP (105859673): CREB-binding protein isoform X1 [K04498; EC 2.3.1.48]
* MET (105869368): hepatocyte growth factor receptor isoform X1 [K05099; EC 2.7.10.1]
* VEGFA (105875869): vascular endothelial growth factor A [K05448]
* HGF (105879346): hepatocyte growth factor isoform X1 [K05460]
* PAK3 (105863096): serine/threonine-protein kinase PAK 3 isoform X1 [K05733; EC 2.7.11.1]
* PAK4 (105876802): serine/threonine-protein kinase PAK 4 isoform X1 [K05734; EC 2.7.11.1]
* PAK6 (105872431): serine/threonine-protein kinase PAK 6 [K05735; EC 2.7.11.1]
* PAK5 (105880042): serine/threonine-protein kinase PAK 5 [K05736; EC 2.7.11.1]
* RAPGEF1 (105859859): rap guanine nucleotide exchange factor 1 isoform X1 [K06277]
* CDKN1A (105861439): cyclin-dependent kinase inhibitor 1 [K06625]
* PTPN11 (105878675): tyrosine-protein phosphatase non-receptor type 11 isoform X1 [K07293; EC 3.1.3.48]
* SLC2A1 (105862274): solute carrier family 2, facilitated glucose transporter member 1 [K07299]
* KRAS (105857286): GTPase KRas isoform X1 [K07827]
* NRAS (105878710): GTPase NRas [K07828]
* RAP1B (105880992): ras-related protein Rap-1b [K07836]
* HIF1A (105878319): hypoxia-inducible factor 1-alpha isoform X1 [K08268]
* TGFA (105863259): protransforming growth factor alpha isoform X1 [K08774]
* ARAF (105862190): serine/threonine-protein kinase A-Raf isoform X1 [K08845; EC 2.7.11.1]
* EPAS1 (105866518): endothelial PAS domain-containing protein 1 isoform X1 [K09095]
* ARNT (105873069): LOW QUALITY PROTEIN: aryl hydrocarbon receptor nuclear translocator [K09097]
* TFE3 (105856409): transcription factor E3 [K09105]
* EGLN1 (105856453): LOW QUALITY PROTEIN: egl nine homolog 1 [K09592; EC 1.14.11.29]
* EGLN3 (105875955): egl nine homolog 3 [K09592; EC 1.14.11.29]
* EGLN2 (105876751): egl nine homolog 2 [K09592; EC 1.14.11.29]
* GAB1 (105881860): GRB2-associated-binding protein 1 isoform X1 [K09593]
* FLCN (105856333): folliculin [K09594]
* 105857532: folliculin [K09594]
* 105867560: folliculin [K09594]
* PRCC (105873107): proline-rich protein PRCC [K13105]
* TGFB1 (105869115): transforming growth factor beta-1 isoform X1 [K13375]
* TGFB2 (105868760): transforming growth factor beta-2 isoform X1 [K13376]
* TGFB3 (105858956): transforming growth factor beta-3 isoform X1 [K13377]
* ARNT2 (105864258): aryl hydrocarbon receptor nuclear translocator 2 isoform X1 [K15589]
* PDGFB (105858625): platelet-derived growth factor subunit B isoform X1 [K17386]
